MapMan bin: Secondary metabolism > phenolics > flavonoid biosynthesis > anthocyanidins > anthocyanidin reductase
Species: Lonicera japonica
Database: MapMan bin assignment (PLAZA 5.0)
Identifier: 9.2.2.10.3
Parent bin: Secondary metabolism > phenolics > flavonoid biosynthesis > anthocyanidins

Genes assigned to this bin (1):
- Lj1C1221T14
